Pyrimidine metabolism in Brevefilum fermentans
Subsystem of EMBL GEMs Brevefilum fermentans, a genome-scale metabolic model of Brevefilum fermentans. It holds 5 reactions and 6 genes.
The model file names no subsystems; reactions are grouped by the subsystem or pathway that their identifiers have in BiGG, VMH, KEGG or MetaCyc, so a group may be only a fragment of its pathway.

- DCMP + H+ + H2O <-> DUMP + Ammonium in the cytosol. DCMP deaminase (EC 3.5.4.12), encoded by WP_087862846.1.
- Cytosine + Alpha-D-Ribose 1-phosphate -> Cytidine + Phosphate in the cytosol. Pyrimidine-nucleoside phosphorylase (cytosine) (EC 2.4.2.2), encoded by WP_087861832.1.
- Cytidine + ITP -> CMP + H+ + IDP in the cytosol. ITP:cytidine 5'-phosphotransferase (EC 2.7.1.48), encoded by WP_087861758.1 or WP_087863201.1.
- H+ + IDP + Phosphoenolpyruvate -> ITP + Pyruvate in the cytosol. Pyruvate kinase(5) (EC 2.7.1.40), encoded by WP_087862200.1.
- ITP + Uridine -> H+ + IDP + UMP in the cytosol. Uridine kinase (ITP:Uridine) (EC 2.7.1.48), encoded by WP_087861758.1 or WP_087863201.1 or WP_087863254.1.